folate transformations II in Paragemmobacter aquarius
Subsystem of Gemmobacter-aquarius (paromita98/RECONSTRUCTION-OF-GENOME-SCALE-METABOLIC-MODEL), a genome-scale metabolic model of Paragemmobacter aquarius. It holds 16 reactions and 5 genes.

1. 5-Methyltetrahydrofolate:L-homocysteine S-methyltransferase (rxn00693_c0), EC 2.1.1.13
   Homocysteine + 5-Methyltetrahydrofolate => L-Methionine + Tetrahydrofolate  (cytosol)

2. 5,6,7,8-Tetrahydrofolate:NAD+ oxidoreductase (rxn00684_c0), EC 1.5.1.3, 1.5.1.4
   NAD + Tetrahydrofolate <=> H+ + NADH + Dihydrofolate  (cytosol)

3. 5,6,7,8-Tetrahydrofolate:NADP+ oxidoreductase (rxn00686_c0), EC 1.5.1.3, 1.5.1.4
   NADP + Tetrahydrofolate <=> H+ + NADPH + Dihydrofolate  (cytosol)

4. Dihydrofolate:NAD+ oxidoreductase (rxn01601_c0), EC 1.5.1.3, 1.5.1.4
   NAD + Dihydrofolate <=> H+ + NADH + Folate  (cytosol)

5. Dihydrofolate:NADP+ oxidoreductase (rxn01602_c0), EC 1.5.1.3, 1.5.1.4
   H+ + NADPH + Folate => NADP + Dihydrofolate  (cytosol)

6. 5,6,7,8-tetrahydrofolate:NADP+ oxidoreductase (rxn12649_c0), EC 1.5.1.3, 1.5.1.4
   2 H+ + 2 NADPH + Folate => 2 NADP + Tetrahydrofolate  (cytosol)

7. Formate:tetrahydrofolate ligase (ADP-forming) (rxn00690_c0), EC 6.3.4.3
   ATP + Formate + Tetrahydrofolate => Phosphate + ADP + 10-Formyltetrahydrofolate  (cytosol)
   Genes: NZ_CP028918_1_681757_683418

8. 5,10-Methenyltetrahydrofolate 5-hydrolase(decyclizing) (rxn01211_c0), EC 3.5.4.9
   H2O + 5-10-Methenyltetrahydrofolate <=> H+ + 10-Formyltetrahydrofolate  (cytosol)
   Genes: NZ_CP028918_1_683826_684647 or NZ_CP028918_1_684721_685593

9. 5,10-Methylenetetrahydrofolate:glycine hydroxymethyltransferase (rxn00692_c0), EC 2.1.2.1
   H2O + Glycine + 5-10-Methylenetetrahydrofolate <=> L-Serine + Tetrahydrofolate  (cytosol)
   Genes: NZ_CP028918_1_2779116_2780372

10. 5,10-methylenetetrahydromethanopterin:glycine hydroxymethyltransferase (rxn15964_c0), EC 2.1.2.1
   L-Serine + H4MPT => H2O + Glycine + 5,10-Methylenetetrahydromethanopterin  (cytosol)
   Genes: NZ_CP028918_1_2779116_2780372 Closed in the default model.

11. TMDSf (rxn11007_c0), EC 2.1.1.45
   5-10-Methylenetetrahydrofolate + dUMP + FMNH2 <=> H+ + FMN + Tetrahydrofolate + dTMP  (cytosol)
   Genes: NZ_CP028918_1_767863_768639

12. 5,6,7,8-Tetrahydrofolate:NAD+ oxidoreductase (rxn14120_c0), EC 1.5.1.3, 1.5.1.4
   2 H+ + 2 NADH + Folate => 2 NAD + Tetrahydrofolate  (cytosol)

13. 5,10-methylenetetrahydrofolate:NADP+ oxidoreductase (rxn00907_c0), EC 1.5.1.5
   NADP + 5-10-Methylenetetrahydrofolate <=> NADPH + 5-10-Methenyltetrahydrofolate  (cytosol)
   Genes: NZ_CP028918_1_683826_684647 or NZ_CP028918_1_684721_685593

14. 5,10-Methylenetetrahydrofolate:dUMP C-methyltransferase (rxn01520_c0), EC 2.1.1.45
   5-10-Methylenetetrahydrofolate + dUMP => Dihydrofolate + dTMP  (cytosol)
   Genes: NZ_CP028918_1_767863_768639

15. 5-Formyltetrahydrofolate cyclo-ligase (ADP-forming) (rxn01653_c0), EC 6.3.3.2
   ATP + 5-Formyltetrahydrofolate => Phosphate + ADP + 5-10-Methenyltetrahydrofolate  (cytosol)

16. 5-methyltetrahydropteroyltri-L-glutamate:L-selenohomocysteine Se-methyltransferase (rxn16206_c0), EC 2.1.1.13
   5-Methyltetrahydropteroyltri-L-glutamate + Selenohomocysteine <=> Tetrahydropteroyltri-L-glutamate + Selenomethionine  (cytosol)

Genes: NZ_CP028918_1_681757_683418, NZ_CP028918_1_2779116_2780372, NZ_CP028918_1_683826_684647, NZ_CP028918_1_684721_685593, NZ_CP028918_1_767863_768639